Oxidative phosphorylation in Legionella drancourtii LLAP12

Class: Energy metabolism. Proteins placed by automatic annotation (unreviewed entries).

Member: cytochrome-c oxidase (EC 7.1.1.9). Genes: LDG_5396 (G9EJN0)
  4 Fe(II)-[cytochrome c] + O2 + 8 H(+)(in) = 4 Fe(III)-[cytochrome c] + 2 H2O + 4 H(+)(out) [RHEA:11436]
